XMP biosynthesis via de novo pathway in Pseudonocardia ammonioxydans

Class: Purine metabolism. Proteins placed by automatic annotation (unreviewed entries).

Sub-pathway: XMP from IMP
Step 1 of 1: IMP dehydrogenase (EC 1.1.1.205). Genes: guaB (SAMN05216207_102451, A0A1I5CWA5)
  IMP + NAD(+) + H2O = XMP + NADH + H(+) [RHEA:11708]
